Thiamine diphosphate biosynthesis in Pontibacter arcticus

Class: Cofactor biosynthesis. Proteins placed by automatic annotation (unreviewed entries).

Sub-pathway: thiamine diphosphate from thiamine phosphate
Step 1 of 1: thiamine-phosphate kinase (EC 2.7.4.16). Genes: thiL (DP923_12300, A0A364RDX9)
  thiamine phosphate + ATP = thiamine diphosphate + ADP [RHEA:15913]
